# RNA biosynthesis > transcriptional regulation > transcription factor (PHD)

Organism: Oryza brachyantha
Source: MapMan bin assignment (PLAZA 5.0)

Genes assigned to this bin (6):
OB03G39010, LOC102706142, OB11G16030, LOC102719693, LOC102705658, LOC102716460

Identifier: 15.5.29
Parent bin: RNA biosynthesis > transcriptional regulation
